Sec pathway in Cetobacterium somerae CS2105-BJ

Genome GCF_022430525.1 (Fusobacteriota); 6 of 9 orthologous groups present.

- SecA, Preprotein translocase subunit SecA (COG0653): MKD34_RS00270 (WP_240219158.1, 873 aa)
- SecE, Preprotein translocase subunit SecE (COG0690): MKD34_RS08555 (WP_023051525.1, 60 aa)
- SecY, Preprotein translocase subunit SecY (COG0201): MKD34_RS08270 (WP_023050824.1, 426 aa)
- Srp, Signal recognition particle GTPase Srp/Ffh (COG0541): MKD34_RS07010 (WP_240218850.1, 447 aa)
- FtsY, Signal recognition particle GTPase FtsY (COG0552): MKD34_RS02405 (WP_240219568.1, 389 aa)
- YidC, Membrane protein insertase Oxa1/YidC/SpoIIIJ (COG0706): MKD34_RS09035 (WP_023050042.1, 202 aa)
Not found in this genome: SecB (COG1952), SecG (COG1314), Oxa1 (COG1422)
